A KEGG organism pathway
Organism: Geobacter pickeringii (Prokaryotes > Bacteria > Thermodesulfobacteriota > Geobacter)
Genes are placed on KEGG's reference pathway by orthology. The organism may not use every step.

Genes:
  GPICK_09175: RNA-binding protein [K03666]
  GPICK_11815: anthranilate synthase [K01657; EC 4.1.3.27]
  GPICK_11810: anthranilate synthase component II [K01658; EC 4.1.3.27]
  GPICK_13210: glycosyl transferase [K12990; EC 2.4.1.-]
  GPICK_10595: phospho-2-dehydro-3-deoxyheptonate aldolase [K01626; EC 2.5.1.54]
  GPICK_09545: Fis family transcriptional regulator [K07667]
  GPICK_08225: ABC transporter substrate-binding protein [K01999]
  GPICK_08230: ABC transporter substrate-binding protein [K01999]
  GPICK_10915: branched-chain amino acid ABC transporter substrate-binding protein [K01999]
  GPICK_11825: ABC transporter substrate-binding protein [K01999]
  GPICK_15845: branched-chain amino acid ABC transporter substrate-binding protein [K01999]
  GPICK_08220: ABC transporter permease [K01997]
  GPICK_10920: branched-chain amino acid ABC transporter permease [K01997]
  GPICK_15830: ABC transporter permease [K01997]
  GPICK_08215: branched-chain amino acid ABC transporter permease [K01998]
  GPICK_10925: branched-chain amino acid ABC transporter permease [K01998]
  GPICK_15825: branched-chain amino acid ABC transporter permease [K01998]
  livG (GPICK_08210): leucine/isoleucine/valine transporter ATP-binding subunit [K01995]
  GPICK_10930: ABC transporter [K01995]
  GPICK_15820: ABC transporter [K01995]
  livF (GPICK_08205): leucine/isoleucine/valine transporter ATP-binding subunit [K01996]
  livF (GPICK_10935): leucine/isoleucine/valine transporter ATP-binding subunit [K01996]
  GPICK_15815: amino acid ABC transporter ATPase [K01996]
  GPICK_07440: AMP-binding protein [K01897; EC 6.2.1.3]
  GPICK_07790: AMP-dependent synthetase [K01897; EC 6.2.1.3]
  GPICK_09145: Crp/Fnr family transcriptional regulator [K10914]
  GPICK_08015: DeoR faimly transcriptional regulator [K11752; EC 3.5.4.26, 1.1.1.193]
  GPICK_04295: membrane protein [K09936]
  GPICK_04260: multidrug transporter [K18139]
  GPICK_10690: peptide-binding protein [K02035]
  GPICK_10685: diguanylate cyclase [K02033]
  GPICK_10680: peptide ABC transporter permease [K02034]
  GPICK_03645: peptide ABC transporter ATPase [K02031]
  GPICK_03640: peptide ABC transporter ATP-binding protein [K02032]
  GPICK_16475: membrane protein [K03217]
  GPICK_03265: preprotein translocase subunit SecE [K03073]
  GPICK_08430: preprotein translocase subunit SecG [K03075]
  GPICK_03420: preprotein translocase subunit SecY [K03076]
  GPICK_03670: preprotein translocase subunit YajC [K03210]
  GPICK_05430: preprotein translocase subunit SecA [K03070; EC 7.4.2.8]
  GPICK_11025: cell division protein FtsY [K03110]
  GPICK_13170: signal recognition particle [K03106; EC 3.6.5.4]

The pathway described above: Quorum sensing - Geobacter pickeringii
KEGG pathway gpi02024
Class: Cellular Processes > Cellular community - prokaryotes
